Target: Cfap36
Organism: Rattus norvegicus (translated from human by orthology)
Identifier: Q4V8E4
Protein name: Cilia- and flagella-associated protein 36

Regulation collected from pathway and interaction resources:
A6J4J4 acts on Cfap36 [SPIKE; PMID 17525332]
E2f4 regulates transcription of Cfap36 [HTRIdb; PMID 17531812]
Foxp3 regulates transcription of Cfap36 [HTRIdb; PMID 20554955]
Binding partners, no direction known: A0A8I5Y5L2 [SPIKE; PMID 20936779]